beta-Alanine metabolism - Empidonax traillii (willow flycatcher)
KEGG pathway etl00410
Organism: Empidonax traillii (willow flycatcher) (Eukaryotes > Animals > Birds > Passeriformes)
Genes are placed on KEGG's reference pathway by orthology. The organism may not use every step.
Class: Metabolism > Metabolism of other amino acids

Pyrimidine degradation, uracil => beta-alanine, thymine => 3-aminoisobutanoate (module M00046, complete in this genome):
(1) Uracil <=> 5,6-Dihydrouracil. 5,6-Dihydrouracil + NADP+ <=> Uracil + NADPH + H+ (R00978, EC 1.3.1.2). Catalysed by dihydropyrimidine dehydrogenase (NADP+): DPYD (114055644).
(2) 5,6-Dihydrouracil <=> 3-Ureidopropionate. 5,6-Dihydrouracil + H2O <=> 3-Ureidopropionate (R02269, EC 3.5.2.2). Catalysed by dihydropyrimidinase: DPYS (114057312).
(3) 3-Ureidopropionate <=> beta-Alanine. 3-Ureidopropionate + H2O <=> beta-Alanine + CO2 + Ammonia (R00905, EC 3.5.1.6). Catalysed by beta-ureidopropionase: UPB1 (114061524).
(4) New starting compound: Thymine => (R)-5,6-Dihydrothymine. (R)-5,6-Dihydrothymine + NADP+ <=> Thymine + NADPH + H+ (R01415, EC 1.3.1.2). Catalysed by dihydropyrimidine dehydrogenase (NADP+): DPYD.
(5) (R)-5,6-Dihydrothymine => (R)-3-Ureidoisobutyrate. (R)-5,6-Dihydrothymine + H2O <=> (R)-3-Ureidoisobutyrate (R03055, EC 3.5.2.2). Catalysed by dihydropyrimidinase: DPYS.
(6) (R)-3-Ureidoisobutyrate => (R)-3-Amino-2-methylpropanoate. (R)-3-Ureidoisobutyrate + H2O <=> (R)-3-Amino-2-methylpropanoate + CO2 + Ammonia (R04666, EC 3.5.1.6). Catalysed by beta-ureidopropionase: UPB1.

Malonate semialdehyde pathway, propanoyl-CoA => acetyl-CoA (module M00013, partly present):
(1) Propanoyl-CoA <=> Propenoyl-CoA. Electron-transferring flavoprotein + Propanoyl-CoA <=> Reduced electron-transferring flavoprotein + Propenoyl-CoA (R04432, EC 1.3.8.1). Catalysed by butyryl-CoA dehydrogenase: ACADS (114056627). Alternatively: Propanoyl-CoA + Oxygen <=> Propenoyl-CoA + Hydrogen peroxide (R12356, EC 1.3.3.6). Catalysed by acyl-CoA oxidase: ACOX1 (114070254), ACOX3 (114061614).
(2) Propenoyl-CoA <=> 3-Hydroxypropionyl-CoA. 3-Hydroxypropionyl-CoA <=> Propenoyl-CoA + H2O (R03045, EC 4.2.1.17). Catalysed by enoyl-CoA hydratase: ECHS1 (114067586); enoyl-CoA hydratase / 3-hydroxyacyl-CoA dehydrogenase / 3,2-trans-enoyl-CoA isomerase: EHHADH (114054815); enoyl-CoA hydratase / long-chain 3-hydroxyacyl-CoA dehydrogenase: HADHA (114071979).
(3) 3-Hydroxypropionyl-CoA <=> 3-Hydroxypropanoate. 3-Hydroxypropanoate + CoA <=> 3-Hydroxypropionyl-CoA + H2O (R03158, EC 3.1.2.4). Catalysed by 3-hydroxyisobutyryl-CoA hydrolase: HIBCH (114066914).
(4) 3-Hydroxypropanoate <=> 3-Oxopropanoate. Reaction R01608. No gene is listed for this step.
(5) 3-Oxopropanoate => Acetyl-CoA. 3-Oxopropanoate + CoA + NAD+ <=> Acetyl-CoA + CO2 + NADH + H+ (R00705, EC 1.2.1.18, 1.2.1.27). Catalysed by malonate-semialdehyde dehydrogenase (acetylating) / methylmalonate-semialdehyde dehydrogenase: ALDH6A1 (114055984). Alternatively: 3-Oxopropanoate + CoA + NADP+ <=> Acetyl-CoA + CO2 + NADPH + H+ (R00706, EC 1.2.1.18). Catalysed by malonate-semialdehyde dehydrogenase (acetylating) / methylmalonate-semialdehyde dehydrogenase: ALDH6A1.

Further reactions:
* beta-Alanine <=> 3-Oxopropanoate. beta-Alanine + 2-Oxoglutarate <=> 3-Oxopropanoate + L-Glutamate (R00908, EC 2.6.1.19). Catalysed by 4-aminobutyrate aminotransferase / (S)-3-amino-2-methylpropionate transaminase: ABAT (114058636).
* beta-Alanine <=> beta-Alanyl-L-lysine. ATP + L-Lysine + beta-Alanine <=> ADP + Orthophosphate + beta-Alanyl-L-lysine (R00910, EC 6.3.2.11). Catalysed by carnosine synthase: CARNS1 (114063334).
* beta-Alanine => beta-Alanyl-L-arginine. ATP + L-Arginine + beta-Alanine <=> ADP + Orthophosphate + beta-Alanyl-L-arginine (R00912, EC 6.3.2.11). Catalysed by carnosine synthase: CARNS1.
* beta-Alanine => Carnosine. ATP + L-Histidine + beta-Alanine <=> ADP + Orthophosphate + Carnosine (R01164, EC 6.3.2.11). Catalysed by carnosine synthase: CARNS1.
* Carnosine => beta-Alanine + L-Histidine. Carnosine + H2O <=> beta-Alanine + L-Histidine (R01166, EC 3.4.13.18, 3.4.13.20). Catalysed by beta-Ala-His dipeptidase: CNDP1 (114057532); cytosolic nonspecific dipeptidase: CNDP2 (114057531).
* beta-Alanine => beta-Alanyl-N(pi)-methyl-L-histidine. ATP + N(pi)-Methyl-L-histidine + beta-Alanine <=> ADP + Orthophosphate + beta-Alanyl-N(pi)-methyl-L-histidine (R03286, EC 6.3.2.11). Catalysed by carnosine synthase: CARNS1.
* beta-Alanyl-N(pi)-methyl-L-histidine => beta-Alanine. beta-Alanyl-N(pi)-methyl-L-histidine + H2O <=> beta-Alanine + N(pi)-Methyl-L-histidine (R03288, EC 3.4.13.20). Catalysed by beta-Ala-His dipeptidase: CNDP1.
* L-Aspartate => beta-Alanine. L-Aspartate <=> beta-Alanine + CO2 (R00489, EC 4.1.1.11, 4.1.1.15). Catalysed by glutamate decarboxylase: GAD2 (114060313), GAD1 (114073770); sulfinoalanine decarboxylase / aspartate 1-decarboxylase: GADL1 (114064563).
* Malonyl-CoA => Acetyl-CoA. Malonyl-CoA <=> Acetyl-CoA + CO2 (R00233, EC 4.1.1.9). Catalysed by malonyl-CoA decarboxylase: MLYCD (114060966).
* Spermine => Spermidine + 3-Aminopropanal. Spermine + Oxygen + H2O <=> Spermidine + 3-Aminopropanal + Hydrogen peroxide (R09076, EC 1.5.3.16). Catalysed by spermine oxidase: SMOX (114069487).
* 3-Aminopropanal => beta-Alanine. 3-Aminopropanal + NAD+ + H2O <=> beta-Alanine + NADH + H+ (R00904, EC 1.2.1.3, 1.2.1.5). Catalysed by aldehyde dehydrogenase (NAD+): ALDH2 (114062647), 114070510; aldehyde dehydrogenase (NAD(P)+): 114067945, 114067950; aldehyde dehydrogenase family 9 member A1: ALDH9A1 (114063532); aldehyde dehydrogenase family 7 member A1: ALDH7A1 (114069037).
* 4-Aminobutyraldehyde => 4-Aminobutanoate. 4-Aminobutyraldehyde + NAD+ + H2O <=> 4-Aminobutanoate + NADH + H+ (R02549, EC 1.2.1.3). Catalysed by aldehyde dehydrogenase (NAD+): ALDH2, 114070510; aldehyde dehydrogenase family 9 member A1: ALDH9A1; aldehyde dehydrogenase family 7 member A1: ALDH7A1.
* 1,3-Diaminopropane => 3-Aminopropanal. 1,3-Diaminopropane + Oxygen + H2O <=> 3-Aminopropanal + Ammonia + Hydrogen peroxide (R03139, EC 1.4.3.21). Catalysed by primary-amine oxidase: 114073140, 114073141.

Compounds on the reference map, across all species:
Acetyl-CoA; L-Aspartate; Malonyl-CoA; beta-Alanine; Propanoyl-CoA; Uracil; L-Histidine; 3-Oxopropanoate; Spermidine; 4-Aminobutanoate; Malonate; Carnosine; 5,6-Dihydrouracil; 4-Aminobutyraldehyde; Spermine; Propynoate; Pantothenate; Propenoyl-CoA; 1,3-Diaminopropane; 3-Hydroxypropanoate; N-Acetyl-beta-alanine; beta-Alanyl-N(pi)-methyl-L-histidine; beta-Alanyl-CoA; 3-Ureidopropionate; D-4'-Phosphopantothenate; Quinolinate; beta-Alanyl-L-arginine; beta-Alanyl-L-lysine; 3-Aminopropanal; 3-Hydroxypropionyl-CoA; beta-Nitropropanoate; 3-Aminopropiononitrile

Modules complete in this genome:
* Pyrimidine degradation, uracil => beta-alanine, thymine => 3-aminoisobutanoate (M00046)

Related pathways:
* Fatty acid biosynthesis; Pyrimidine metabolism; Alanine, aspartate and glutamate metabolism; Arginine and proline metabolism; Propanoate metabolism; Pantothenate and CoA biosynthesis
